Organism: Murinocardiopsis flavida. Proteins placed by automatic annotation (unreviewed entries).

Member: maltokinase (EC 2.7.1.175). Genes: CLV63_108193 (A0A2P8DJS6)
  D-maltose + ATP = alpha-maltose 1-phosphate + ADP + H(+) [RHEA:31915]
Other members. Genes: glgB (CLV63_108192, A0A2P8DJS2)

Pathway: glycogen biosynthesis (glycan biosynthesis) in Murinocardiopsis flavida.
